Organism: Endozoicomonas euniceicola EF212, genome GCF_025562755.1 (Gammaproteobacteria); 9 of 12 orthologous groups of one pathway present.

- AtpA, FoF1-type ATP synthase, alpha subunit (COG0056; EC 7.1.2.2): NX720_RS10990 (WP_262601168.1, 518 aa)
- AtpD, FoF1-type ATP synthase, beta subunit (COG0055; EC 7.1.2.2): NX720_RS11000 (WP_262601170.1, 458 aa)
- AtpG, FoF1-type ATP synthase, gamma subunit (COG0224; EC 7.1.2.2): NX720_RS10995 (WP_262601169.1, 286 aa)
- AtpH, FoF1-type ATP synthase, delta subunit (COG0712; EC 7.1.2.2): NX720_RS10985 (WP_262601167.1, 177 aa)
- AtpC, FoF1-type ATP synthase, epsilon subunit (COG0355; EC 7.1.2.2): NX720_RS11005 (WP_034878941.1, 141 aa)
- AtpB, FoF1-type ATP synthase, membrane subunit a (COG0356; EC 7.1.2.2): NX720_RS10970 (WP_262601165.1, 288 aa)
- AtpF, FoF1-type ATP synthase, membrane subunit b or b' (COG0711; EC 7.1.2.2): NX720_RS10980 (WP_262601166.1, 156 aa)
- AtpE, FoF1-type ATP synthase, membrane subunit c/Archaeal/vacuolar-type H+-ATPase, subunit K (COG0636; EC 7.1.2.2): NX720_RS10975 (WP_262565161.1, 84 aa)
- AtpI, FoF1-type ATP synthase accessory protein AtpI (COG3312; EC 7.1.2.2): NX720_RS10965 (WP_262601164.1, 138 aa)
Not found in this genome: AtpZ (COG5336), Atp1 (COG5756), AtpR (COG5757)

Pathway or system: FoF1-type ATP synthase.
